A KEGG organism pathway
Organism: Bacillus arachidis (Prokaryotes > Bacteria > Bacilli > Bacillus)
Derived from the reference map by orthology, which does not show that the pathway is active here.
Only part of this genome's gene assignments is listed here.

[Interactions and regulation (reference wiring, genes placed by orthology)]
- Key: -> activation, -| inhibition, => induced expression, =| repressed expression, --- binding, -+- dissociation, ..> indirect effect, -/- lost interaction, ... state change.
- ptsP -> ptsH (phosphorylation)
- ptsH -> QRY57_26130 [crr]; nagE; the complex of treP + QRY57_26130 [crr]; the complex of celB group (celB, QRY57_02630 [celB], QRY57_03640 [celB], QRY57_13215 [celB]) + QRY57_02615 [celA] group (QRY57_02615 [celA], QRY57_03635 [celA], QRY57_13210 [celA], QRY57_25465 [celA]) + QRY57_02635 [celC] group (QRY57_02635 [celC], QRY57_03655 [celC], QRY57_25455 [celC], QRY57_25485 [celC]); ptsG (phosphorylation)
- QRY57_26130 [crr] is linked to D-Glucose 6-phosphate (relation type not given)
- ptsG is linked to D-Glucose 6-phosphate (relation type not given)
- nagE is linked to N-Acetyl-D-glucosamine 6-phosphate (relation type not given)
- QRY57_26130 [crr] is linked to Maltose 6'-phosphate/D-Glucose 6-phosphate (relation type not given)
- QRY57_26130 [crr] is linked to Arbutin 6-phosphate/Salicin 6-phosphate/6-Phospho-beta-D-glucosyl-(1,4)-D-glucose (relation type not given)
- QRY57_26130 [crr] is linked to N-Acetylmuramic acid 6-phosphate (relation type not given)
- The complex of treP + QRY57_26130 [crr] is linked to alpha,alpha'-Trehalose 6-phosphate (relation type not given)
- The complex of celB group + QRY57_02615 [celA] group + QRY57_02635 [celC] group is linked to N,N'-Diacetylchitobiose 6'-phosphate/6-Phospho-beta-D-glucosyl-(1,4)-D-glucose (relation type not given)
- ptsH -> QRY57_18355 [fruA] (phosphorylation)
- D-Glucose is linked to QRY57_26130 [crr] (relation type not given)
- pfkB is linked to beta-D-Fructose 1,6-bisphosphate (relation type not given)
- N-Acetyl-D-glucosamine is linked to nagE (relation type not given)
- Maltose/D-Glucose is linked to QRY57_26130 [crr] (relation type not given)
- D-Glucose/D-Glucoside is linked to ptsG (relation type not given)
- Arbutin/Salicin/Cellobiose is linked to QRY57_26130 [crr] (relation type not given)
- alpha,alpha-Trehalose is linked to the complex of treP + QRY57_26130 [crr] (relation type not given)
- N-Acetylmuramate is linked to QRY57_26130 [crr] (relation type not given)
- Cellobiose/Chitobiose is linked to the complex of celB group + QRY57_02615 [celA] group + QRY57_02635 [celC] group (relation type not given)

[Genes]
- pfkB (QRY57_18360): 1-phosphofructokinase [K00882; EC 2.7.1.56]
- QRY57_02635: PTS lactose/cellobiose transporter subunit IIA [K02759; EC 2.7.1.196, 2.7.1.205]
- QRY57_03655: PTS lactose/cellobiose transporter subunit IIA [K02759; EC 2.7.1.196, 2.7.1.205]
- QRY57_25455: PTS lactose/cellobiose transporter subunit IIA [K02759; EC 2.7.1.196, 2.7.1.205]
- QRY57_25485: PTS lactose/cellobiose transporter subunit IIA [K02759; EC 2.7.1.196, 2.7.1.205]
- QRY57_02615: PTS sugar transporter subunit IIB [K02760; EC 2.7.1.196, 2.7.1.205]
- QRY57_03635: PTS sugar transporter subunit IIB [K02760; EC 2.7.1.196, 2.7.1.205]
- QRY57_13210: PTS sugar transporter subunit IIB [K02760; EC 2.7.1.196, 2.7.1.205]
- QRY57_25465: PTS sugar transporter subunit IIB [K02760; EC 2.7.1.196, 2.7.1.205]
- QRY57_02630: PTS transporter subunit EIIC [K02761]
- QRY57_03640: PTS sugar transporter subunit IIC [K02761]
- QRY57_13215: PTS sugar transporter subunit IIC [K02761]
- celB (QRY57_25460): PTS cellobiose transporter subunit IIC [K02761]
- QRY57_18355: fructose-specific PTS transporter subunit EIIC [K02770; EC 2.7.1.202]
- QRY57_26130: PTS glucose transporter subunit IIA [K02777; EC 2.7.1.-]
- ptsH (QRY57_20030): phosphocarrier protein HPr [K02784]
- nagE (QRY57_04205): N-acetylglucosamine-specific PTS transporter subunit IIBC [K02804; EC 2.7.1.193]
- treP (QRY57_04985): PTS system trehalose-specific EIIBC component [K02819; EC 2.7.1.201]
- ptsP (QRY57_20025): phosphoenolpyruvate--protein phosphotransferase [K08483; EC 2.7.3.9]
- QRY57_03830: PTS transporter subunit IIBC [K20108; EC 2.7.1.208]
- ptsG (QRY57_20035): PTS glucose transporter subunit IIABC [K20118; EC 2.7.1.199]

Name of this pathway: Phosphotransferase system (PTS) - Bacillus arachidis
KEGG pathway bard02060
Class: Environmental Information Processing > Membrane transport
